Oxidoreductases: acting on diphenols and related substances as donors (EC 1.10) in the metabolic network rhea_MAIZE of Zea mays (Maize)

- photosystem II: 2 a plastoquinol + O2 <=> 2 a plastoquinone + 4 hnu + 2 H2O [generic compartment 1]. Genes: psbA or psbD. EC 1.10.3.9
